Pathway: Amino sugar and nucleotide sugar metabolism - Methanosarcina mangrovi
KEGG pathway mmaj00520
Organism: Methanosarcina mangrovi (Prokaryotes > Archaea > Methanobacteriota > Methanosarcina)
The steps and any description are KEGG's general ones. This genome's genes are matched to them by orthology.
Only part of this genome's gene assignments is listed here.
Class: Metabolism > Glycan biosynthesis and metabolism

UDP-GlcNAc biosynthesis, prokaryotes, Fru-6P => UDP-GlcNAc (module M00909, complete in this genome)
1. D-Fructose 6-phosphate => D-Glucosamine 6-phosphate. L-Glutamine + D-Fructose 6-phosphate <=> L-Glutamate + D-Glucosamine 6-phosphate (R00768, EC 2.6.1.16). Catalysed by glutamine---fructose-6-phosphate transaminase (isomerizing): glmS (ACSAZL_04895).
2. D-Glucosamine 6-phosphate <=> alpha-D-Glucosamine 1-phosphate. Reaction R02060.
3. alpha-D-Glucosamine 1-phosphate => N-Acetyl-alpha-D-glucosamine 1-phosphate. Acetyl-CoA + alpha-D-Glucosamine 1-phosphate <=> CoA + N-Acetyl-alpha-D-glucosamine 1-phosphate (R05332, EC 2.3.1.157). Catalysed by UDP-N-acetylglucosamine diphosphorylase / glucose-1-phosphate thymidylyltransferase / UDP-N-acetylgalactosamine diphosphorylase / glucosamine-1-phosphate N-acetyltransferase / galactosamine-1-phosphate N-acetyltransferase: glmU (ACSAZL_04885).
4. N-Acetyl-alpha-D-glucosamine 1-phosphate => UDP-N-acetyl-alpha-D-glucosamine. UTP + N-Acetyl-alpha-D-glucosamine 1-phosphate <=> Diphosphate + UDP-N-acetyl-alpha-D-glucosamine (R00416, EC 2.7.7.23). Catalysed by UDP-N-acetylglucosamine diphosphorylase / glucose-1-phosphate thymidylyltransferase / UDP-N-acetylgalactosamine diphosphorylase / glucosamine-1-phosphate N-acetyltransferase / galactosamine-1-phosphate N-acetyltransferase: glmU.

UDP-GalNAc biosynthesis, Fru-6P => UDP-GalNAc (module M01002, partly present)
1. D-Fructose 6-phosphate => D-Glucosamine 6-phosphate. Reaction R00768 (glmS), as in step 1 of module M00909.
2. D-Glucosamine 6-phosphate <=> D-Galactosamine 6-phosphate. Reaction R12220.
3. D-Galactosamine 6-phosphate <=> alpha-D-Galactosamine 1-phosphate. Reaction R12221.
4. alpha-D-Galactosamine 1-phosphate => N-Acetyl-alpha-D-galactosamine 1-phosphate. Acetyl-CoA + alpha-D-Galactosamine 1-phosphate <=> CoA + N-Acetyl-alpha-D-galactosamine 1-phosphate (R12242, EC 2.3.1.276). Catalysed by UDP-N-acetylglucosamine diphosphorylase / glucose-1-phosphate thymidylyltransferase / UDP-N-acetylgalactosamine diphosphorylase / glucosamine-1-phosphate N-acetyltransferase / galactosamine-1-phosphate N-acetyltransferase: glmU.
5. N-Acetyl-alpha-D-galactosamine 1-phosphate <=> UDP-N-acetyl-D-galactosamine. UTP + N-Acetyl-alpha-D-galactosamine 1-phosphate <=> Diphosphate + UDP-N-acetyl-D-galactosamine (R10183, EC 2.7.7.83). Catalysed by UDP-N-acetylglucosamine diphosphorylase / glucose-1-phosphate thymidylyltransferase / UDP-N-acetylgalactosamine diphosphorylase / glucosamine-1-phosphate N-acetyltransferase / galactosamine-1-phosphate N-acetyltransferase: glmU.

Further reactions
- alpha-D-Glucose 6-phosphate <=> D-Glucose 1-phosphate. D-Glucose 1-phosphate <=> alpha-D-Glucose 6-phosphate (R00959, EC 5.4.2.2). Catalysed by phosphomannomutase / phosphoglucomutase: glmM (ACSAZL_19340).
- D-Mannose 6-phosphate <=> D-Mannose 1-phosphate (R01818, EC 5.4.2.8). Catalysed by phosphomannomutase / phosphoglucomutase: glmM.
- D-Glucose 1-phosphate => dTDP-glucose. dTTP + D-Glucose 1-phosphate <=> Diphosphate + dTDP-glucose (R02328, EC 2.7.7.24). Catalysed by UDP-N-acetylglucosamine diphosphorylase / glucose-1-phosphate thymidylyltransferase / UDP-N-acetylgalactosamine diphosphorylase / glucosamine-1-phosphate N-acetyltransferase / galactosamine-1-phosphate N-acetyltransferase: glmU.

Modules complete in this genome
- UDP-GlcNAc biosynthesis, prokaryotes, Fru-6P => UDP-GlcNAc (M00909)
- GDP-Man biosynthesis, Fru-6P => GDP-Man (M01000)
